Urea degradation in Parathermosynechococcus lividus PCC 6715

Class: Nitrogen metabolism. Proteins placed by automatic annotation (unreviewed entries).

Sub-pathway: CO(2) and NH(3) from urea (urease route)
Step 1 of 1: urease (EC 3.5.1.5). Genes: ureA (BRW62_07615, A0A2D2Q296), ureC (BRW62_07640, A0A2D2Q2B1), ureB (BRW62_10780, A0A2D2Q3P6)
  urea + 2 H2O + H(+) = hydrogencarbonate + 2 NH4(+) [RHEA:20557]
